Flp/Tad pili in Fusobacterium nucleatum sub nucleatum ATCC 25586

Genome GCF_003019295.1 (Fusobacteriota); 1 of 12 orthologous groups present.

- TadD, Flp/Tad pilus assembly pilotin TadD, contains TPR repeats (COG5010): C7Y58_RS03040 (WP_147373051.1, 800 aa), C7Y58_RS10415 (WP_029597327.1, 265 aa)
Not found in this genome: CpaA (COG4960), CpaB (COG3745), CpaC (COG4964), CpaE (COG4963), CpaF (COG4962), Flp (COG3847), RcpB (COG6008), TadB (COG4965), TadC (COG2064), TadE (COG4961), TadF (COG6007)
